Pathway: Folate biosynthesis - Aquincola tertiaricarbonis
KEGG pathway ater00790
Organism: Aquincola tertiaricarbonis (Prokaryotes > Bacteria > Betaproteobacteria > Aquincola)
The steps and any description are KEGG's general ones. This genome's genes are matched to them by orthology.
Class: Metabolism > Metabolism of cofactors and vitamins

## Tetrahydrofolate biosynthesis, GTP => THF (module M00126, complete in this genome)
(1) GTP => Formamidopyrimidine nucleoside triphosphate. GTP + H2O <=> Formamidopyrimidine nucleoside triphosphate (R00428, EC 3.5.4.16). Catalysed by GTP cyclohydrolase IA: MW290_15880.
(2) Formamidopyrimidine nucleoside triphosphate => 2,5-Diaminopyrimidine nucleoside triphosphate. Formamidopyrimidine nucleoside triphosphate + H2O <=> 2,5-Diaminopyrimidine nucleoside triphosphate + Formate (R05046, EC 3.5.4.16). Catalysed by GTP cyclohydrolase IA: MW290_15880.
(3) 2,5-Diaminopyrimidine nucleoside triphosphate <=> 2,5-Diamino-6-(5'-triphosphoryl-3',4'-trihydroxy-2'-oxopentyl)-amino-4-oxopyrimidine (R05048, EC 3.5.4.16). Catalysed by GTP cyclohydrolase IA: MW290_15880.
(4) 2,5-Diamino-6-(5'-triphosphoryl-3',4'-trihydroxy-2'-oxopentyl)-amino-4-oxopyrimidine => 7,8-Dihydroneopterin 3'-triphosphate. 7,8-Dihydroneopterin 3'-triphosphate + H2O <=> 2,5-Diamino-6-(5'-triphosphoryl-3',4'-trihydroxy-2'-oxopentyl)-amino-4-oxopyrimidine (R04639, EC 3.5.4.16). Catalysed by GTP cyclohydrolase IA: MW290_15880.
(5) 7,8-Dihydroneopterin 3'-triphosphate => Dihydroneopterin phosphate. 7,8-Dihydroneopterin 3'-triphosphate + H2O <=> Dihydroneopterin phosphate + Diphosphate (R04638, EC 3.6.1.67). Catalysed by dihydroneopterin triphosphate diphosphatase: nudB (MW290_28445).
(6) Dihydroneopterin phosphate => 7,8-Dihydroneopterin. Reaction R04621. No gene is listed for this step.
Alternative to steps 5-6: 7,8-Dihydroneopterin 3'-triphosphate => 7,8-Dihydroneopterin. 7,8-Dihydroneopterin 3'-triphosphate + 3 H2O <=> 7,8-Dihydroneopterin + 3 Orthophosphate (R04620, EC 3.1.3.1). Catalysed by alkaline phosphatase D: MW290_13905, MW290_16235.
(7) 7,8-Dihydroneopterin => 6-(Hydroxymethyl)-7,8-dihydropterin. 7,8-Dihydroneopterin <=> Glycolaldehyde + 6-(Hydroxymethyl)-7,8-dihydropterin (R03504, EC 4.1.2.25). Catalysed by 7,8-dihydroneopterin aldolase/epimerase/oxygenase: MW290_07965, MW290_30225.
(8) 6-(Hydroxymethyl)-7,8-dihydropterin => 6-Hydroxymethyl-7,8-dihydropterin diphosphate. ATP + 6-(Hydroxymethyl)-7,8-dihydropterin <=> AMP + 6-Hydroxymethyl-7,8-dihydropterin diphosphate (R03503, EC 2.7.6.3). Catalysed by 2-amino-4-hydroxy-6-hydroxymethyldihydropteridine diphosphokinase: folK (MW290_20750).
(9) From the product of step 7: 6-(Hydroxymethyl)-7,8-dihydropterin => Dihydropteroate. 6-(Hydroxymethyl)-7,8-dihydropterin + 4-Aminobenzoate <=> Dihydropteroate + H2O (R03066, EC 2.5.1.15). Catalysed by dihydropteroate synthase: folP (MW290_25100).
(10) From the product of step 8: 6-Hydroxymethyl-7,8-dihydropterin diphosphate => Dihydropteroate. 6-Hydroxymethyl-7,8-dihydropterin diphosphate + 4-Aminobenzoate <=> Diphosphate + Dihydropteroate (R03067, EC 2.5.1.15). Catalysed by dihydropteroate synthase: folP.
(11) Dihydropteroate => Dihydrofolate. ATP + Dihydropteroate + L-Glutamate <=> ADP + Orthophosphate + Dihydrofolate (R02237, EC 6.3.2.12, 6.3.2.17). Catalysed by dihydrofolate synthase / folylpolyglutamate synthase: folC (MW290_18540).
(12) Dihydrofolate <=> Tetrahydrofolate. Tetrahydrofolate + NAD+ <=> Dihydrofolate + NADH + H+ (R00936, EC 1.5.1.3). Catalysed by dihydrofolate reductase: MW290_21980. Alternatively: Tetrahydrofolate + NADP+ <=> Dihydrofolate + NADPH + H+ (R00939, EC 1.5.1.3). Catalysed by dihydrofolate reductase: MW290_21980.

## PreQ1 biosynthesis, GTP => 7-Aminomethyl-7-deazaguanine (module M00988, complete in this genome)
(1) GTP => Formamidopyrimidine nucleoside triphosphate. Reaction R00428 (MW290_15880), as in step 1 of module M00126.
(2) Formamidopyrimidine nucleoside triphosphate => 2,5-Diaminopyrimidine nucleoside triphosphate. Reaction R05046 (MW290_15880), as in step 2 of module M00126.
(3) 2,5-Diaminopyrimidine nucleoside triphosphate => 2,5-Diamino-6-(5'-triphosphoryl-3',4'-trihydroxy-2'-oxopentyl)-amino-4-oxopyrimidine. Reaction R05048 (MW290_15880), as in step 3 of module M00126.
(4) 2,5-Diamino-6-(5'-triphosphoryl-3',4'-trihydroxy-2'-oxopentyl)-amino-4-oxopyrimidine => 7,8-Dihydroneopterin 3'-triphosphate. Reaction R04639 (MW290_15880), as in step 4 of module M00126.
(5) 7,8-Dihydroneopterin 3'-triphosphate => 6-Carboxy-5,6,7,8-tetrahydropterin. 7,8-Dihydroneopterin 3'-triphosphate + H2O <=> 6-Carboxy-5,6,7,8-tetrahydropterin + Acetaldehyde + Triphosphate (R09959, EC 4.1.2.50). Catalysed by 6-pyruvoyltetrahydropterin/6-carboxytetrahydropterin synthase: MW290_14290.
(6) 6-Carboxy-5,6,7,8-tetrahydropterin => 7-Carboxy-7-carbaguanine. 6-Carboxy-5,6,7,8-tetrahydropterin <=> 7-Carboxy-7-carbaguanine + Ammonia (R10002, EC 4.3.99.3). Catalysed by 7-carboxy-7-deazaguanine synthase: queE (MW290_14285).
(7) 7-Carboxy-7-carbaguanine => 7-Cyano-7-carbaguanine. 2 ATP + Ammonia + 7-Carboxy-7-carbaguanine <=> 2 AMP + 2 Diphosphate + 7-Cyano-7-carbaguanine (R09978, EC 6.3.4.20). Catalysed by 7-cyano-7-deazaguanine synthase: queC (MW290_07680), queC (MW290_15865).
(8) 7-Cyano-7-carbaguanine => 7-Aminomethyl-7-carbaguanine. 7-Aminomethyl-7-carbaguanine + 2 NADP+ <=> 7-Cyano-7-carbaguanine + 2 NADPH + 2 H+ (R07605, EC 1.7.1.13). Catalysed by 7-cyano-7-deazaguanine reductase: queF (MW290_19750).

## Molybdenum cofactor biosynthesis, GTP => molybdenum cofactor (module M00880, complete in this genome)
(1) GTP => (8S)-3',8-Cyclo-7,8-dihydroguanosine 5'-triphosphate. GTP + S-Adenosyl-L-methionine + Reduced acceptor <=> (8S)-3',8-Cyclo-7,8-dihydroguanosine 5'-triphosphate + 5'-Deoxyadenosine + L-Methionine + Acceptor (R09394, EC 4.1.99.22). Catalysed by GTP 3',8-cyclase: moaA (MW290_24975).
(2) (8S)-3',8-Cyclo-7,8-dihydroguanosine 5'-triphosphate => Precursor Z. (8S)-3',8-Cyclo-7,8-dihydroguanosine 5'-triphosphate + H2O <=> Precursor Z + Diphosphate (R11372, EC 4.6.1.17). Catalysed by cyclic pyranopterin monophosphate synthase: moaC (MW290_15235).
(3) Precursor Z => Molybdopterin. Precursor Z + 2 Thiocarboxy-[sulfur-carrier protein] <=> Molybdopterin + 2 Sulfur-carrier protein (R09395, EC 2.8.1.12). Catalysed by molybdopterin synthase catalytic subunit: MW290_24895.
(4) Molybdopterin => Adenylated molybdopterin. ATP + Molybdopterin <=> Diphosphate + Adenylated molybdopterin (R09726, EC 2.7.7.75). Catalysed by molybdopterin adenylyltransferase: mog (MW290_22480).
(5) Adenylated molybdopterin => Molybdoenzyme molybdenum cofactor. Adenylated molybdopterin + Molybdate <=> Molybdoenzyme molybdenum cofactor + AMP + H2O (R09735, EC 2.10.1.1). Catalysed by molybdopterin molybdotransferase: MW290_24910.

## Further reactions
GTP => 2,5-Diamino-6-(5-phospho-D-ribosylamino)pyrimidin-4(3H)-one. GTP + 4 H2O <=> Formate + 2,5-Diamino-6-(5-phospho-D-ribosylamino)pyrimidin-4(3H)-one + 2 Orthophosphate (R00425, EC 3.5.4.25). Catalysed by GTP cyclohydrolase II: ribA (MW290_10680); 3,4-dihydroxy 2-butanone 4-phosphate synthase / GTP cyclohydrolase II: ribBA (MW290_08880).
7,8-Dihydroneopterin 3'-triphosphate => 6-Pyruvoyltetrahydropterin. 7,8-Dihydroneopterin 3'-triphosphate <=> 6-Pyruvoyltetrahydropterin + Triphosphate (R04286, EC 4.2.3.12). Catalysed by 6-pyruvoyltetrahydropterin/6-carboxytetrahydropterin synthase: MW290_14290.
7,8-Dihydroneopterin => 7,8-Dihydroxanthopterin. 7,8-Dihydroneopterin + Oxygen <=> 7,8-Dihydroxanthopterin + Formate + Glycolaldehyde (R11037, EC 1.13.11.81). Catalysed by 7,8-dihydroneopterin aldolase/epimerase/oxygenase: MW290_07965, MW290_30225.
7,8-Dihydroneopterin <=> 7,8-Dihydromonapterin (R11073, EC 5.1.99.8). Catalysed by 7,8-dihydroneopterin aldolase/epimerase/oxygenase: MW290_07965, MW290_30225.
Dihydrofolate <=> Folate. Dihydrofolate + NAD+ <=> Folate + NADH + H+ (R02235, EC 1.5.1.3). Catalysed by dihydrofolate reductase: MW290_21980.
Folate => Tetrahydrofolate. Tetrahydrofolate + 2 NAD+ <=> Folate + 2 NADH + 2 H+ (R00937, EC 1.5.1.3). Catalysed by dihydrofolate reductase: MW290_21980.
Tetrahydrofolate <=> THF-L-glutamate. ATP + Tetrahydrofolate + L-Glutamate <=> ADP + Orthophosphate + THF-L-glutamate (R00942, EC 6.3.2.17). Catalysed by dihydrofolate synthase / folylpolyglutamate synthase: folC.
Folate => Tetrahydrofolate. Tetrahydrofolate + 2 NADP+ <=> Folate + 2 NADPH + 2 H+ (R00940, EC 1.5.1.3). Catalysed by dihydrofolate reductase: MW290_21980.
Dihydrofolate <=> Folate. Dihydrofolate + NADP+ <=> Folate + NADPH + H+ (R02236, EC 1.5.1.3). Catalysed by dihydrofolate reductase: MW290_21980.
4a-Hydroxytetrahydrobiopterin => Dihydrobiopterin. 4a-Hydroxytetrahydrobiopterin <=> Dihydrobiopterin + H2O (R04734, EC 4.2.1.96). Catalysed by 4a-hydroxytetrahydrobiopterin dehydratase: MW290_07925.
7,8-Dihydrobiopterin => Tetrahydrobiopterin. Tetrahydrobiopterin + NADP+ <=> 7,8-Dihydrobiopterin + NADPH + H+ (R11765, EC 1.5.1.3). Catalysed by dihydrofolate reductase: MW290_21980.
Molybdoenzyme molybdenum cofactor => Guanylyl molybdenum cofactor. Molybdoenzyme molybdenum cofactor + GTP <=> Guanylyl molybdenum cofactor + Diphosphate (R11581, EC 2.7.7.77). Catalysed by molybdenum cofactor guanylyltransferase: mobA (MW290_24980).
Molybdoenzyme molybdenum cofactor => Cytidylyl molybdenum cofactor. Molybdoenzyme molybdenum cofactor + CTP <=> Cytidylyl molybdenum cofactor + Diphosphate (R11582, EC 2.7.7.76). Catalysed by molybdenum cofactor cytidylyltransferase: MW290_08975.
Chorismate => 4-Amino-4-deoxychorismate. Chorismate + L-Glutamine <=> 4-Amino-4-deoxychorismate + L-Glutamate (R01716, EC 2.6.1.85). Catalysed by para-aminobenzoate synthetase / 4-amino-4-deoxychorismate lyase: pabB (MW290_07030).
4-Amino-4-deoxychorismate => 4-Aminobenzoate. 4-Amino-4-deoxychorismate <=> 4-Aminobenzoate + Pyruvate (R05553, EC 4.1.3.38). Catalysed by para-aminobenzoate synthetase / 4-amino-4-deoxychorismate lyase: pabB.
THF-polyglutamate <=> THF-polyglutamate. ATP + THF-polyglutamate(n) + L-Glutamate <=> ADP + Orthophosphate + THF-polyglutamate(n+1) (R04241, EC 6.3.2.17). Catalysed by dihydrofolate synthase / folylpolyglutamate synthase: folC.

## Compounds on the reference map, across all species
GTP; Tetrahydrofolate; 5-Phospho-alpha-D-ribose 1-diphosphate; 4-Hydroxybenzoate; Chorismate; Glycolaldehyde; Dihydrobiopterin; Tetrahydrobiopterin; Dihydrofolate; Folate; 4-Aminobenzoate; Sepiapterin; Dihydropteroate; 5,6,7,8-Tetrahydromethanopterin; 6-(Hydroxymethyl)-7,8-dihydropterin; 2,5-Diamino-6-(5-phospho-D-ribosylamino)pyrimidin-4(3H)-one; Pyrimidodiazepine; 7,8-Dihydrobiopterin; THF-polyglutamate; 6-Pyruvoyltetrahydropterin; 6-Lactoyl-5,6,7,8-tetrahydropterin; 6-Hydroxymethyl-7,8-dihydropterin diphosphate; 7,8-Dihydroneopterin; 7,8-Dihydroneopterin 3'-triphosphate; Formamidopyrimidine nucleoside triphosphate; 2,5-Diaminopyrimidine nucleoside triphosphate; Molybdopterin; Dihydroneopterin phosphate; Neopterin; 7,8-Dihydromethanopterin; 2,5-Diamino-6-(5'-triphosphoryl-3',4'-trihydroxy-2'-oxopentyl)-amino-4-oxopyrimidine; Biopterin; THF-L-glutamate; 4-Amino-4-deoxychorismate; 4a-Hydroxytetrahydrobiopterin; 7-Cyano-7-carbaguanine; 7-Aminomethyl-7-carbaguanine; Molybdoenzyme molybdenum cofactor; Precursor Z; Tetrahydrosarcinapterin; Adenylated molybdopterin; Guanylyl molybdenum cofactor; 6-Carboxy-5,6,7,8-tetrahydropterin; 7-Carboxy-7-carbaguanine; L-threo-Tetrahydrobiopterin; 4-(beta-D-Ribofuranosyl)aniline 5'-phosphate; N-[(7,8-Dihydropterin-6-yl)methyl]-4-(beta-D-ribofuranosyl)aniline 5'-phosphate; 7,8-Dihydroneopterin 2'-phosphate; 7,8-Dihydroneopterin 2',3'-cyclic phosphate; 5,6,7,8-Tetrahydromonapterin; 7,8-Dihydromonapterin; 7,8-Dihydroxanthopterin; 7,8-Dihydromonapterin 3'-triphosphate; 4-(beta-D-Ribofuranosyl)phenol 5'-phosphate; (8S)-3',8-Cyclo-7,8-dihydroguanosine 5'-triphosphate; Cytidylyl molybdenum cofactor; Thio-molybdenum cofactor; 6-(1'-Hydroxy-2'-oxopropyl)-tetrahydropterin

## Modules complete in this genome
Tetrahydrofolate biosynthesis, GTP => THF (M00126)
Molybdenum cofactor biosynthesis, GTP => molybdenum cofactor (M00880)
PreQ1 biosynthesis, GTP => 7-Aminomethyl-7-deazaguanine (M00988)

## Related pathways
Purine metabolism; Benzoate degradation; Phenylalanine, tyrosine and tryptophan biosynthesis; One carbon pool by folate; Methane metabolism
